A KEGG organism pathway
Organism: Amycolatopsis sp. YIM 10 (Prokaryotes > Bacteria > Actinomycetota > Amycolatopsis)
Projected from a reference pathway through KEGG orthologs, so not all of it need apply to this organism.

Reactions
* Chorismate <=> Isochorismate (R01717, EC 5.4.4.2). Catalysed by isochorismate synthase: dhbC1 (YIM_04015), dhbC3 (YIM_26045); menaquinone-specific isochorismate synthase: dhbC2 (YIM_23030).
* Isochorismate => (2S,3S)-2,3-Dihydro-2,3-dihydroxybenzoate. Isochorismate + H2O <=> (2S,3S)-2,3-Dihydro-2,3-dihydroxybenzoate + Pyruvate (R03037, EC 3.3.2.1). Catalysed by bifunctional isochorismate lyase / aryl carrier protein: dhbB2 (YIM_26035).
* (2S,3S)-2,3-Dihydro-2,3-dihydroxybenzoate => 2,3-Dihydroxybenzoate. (2S,3S)-2,3-Dihydro-2,3-dihydroxybenzoate + NAD+ <=> 2,3-Dihydroxybenzoate + NADH + H+ (R01505, EC 1.3.1.28). Catalysed by 2,3-dihydro-2,3-dihydroxybenzoate dehydrogenase: dhbA (YIM_26050).
* 2,3-Dihydroxybenzoate => Enterochelin. 6 ATP + 3 2,3-Dihydroxybenzoate + 3 L-Serine <=> Enterochelin + 6 AMP + 6 Diphosphate (R07644, EC 6.3.2.14). Catalysed by bifunctional isochorismate lyase / aryl carrier protein: dhbB2; 2,3-dihydroxybenzoate---[aryl-carrier protein] ligase: dhbE (YIM_26040).

Name of this pathway: Biosynthesis of siderophore group nonribosomal peptides - Amycolatopsis sp. YIM 10
KEGG pathway amyy01053
Class: Metabolism > Metabolism of terpenoids and polyketides
